AGORA2 Parabacteroides gordonii DSM 23371: Nucleotide interconversion
Organism: Parabacteroides gordonii DSM 23371
51 reactions and 32 genes.
Reactions are grouped by the subsystem they have in other AGORA2 strains.

1. 2,3-Cyclic UMP 3-nucleotidohydrolase, EC 3.1.4.16
   2,3-cyclic UMP(1-) + H2O → 3-UMP(2-) + H+  (cytoplasm)
   Genes: g.207225.CDS.1677

2. 2,3-Cyclic CMP 3-nucleotidohydrolase, EC 3.1.4.16
   2,3-Cyclic CMP + H2O → 3-cmp + H+  (cytoplasm)
   Genes: g.207225.CDS.1677

3. 2,3-Cyclic AMP 3-nucleotidohydrolase, EC 3.1.4.16
   2,3-Cyclic AMP + H2O → 3-AMP(2-) + H+  (cytoplasm)
   Genes: g.207225.CDS.1677

4. 2,3-Cyclic GMP 3-nucleotidohydrolase, EC 3.1.4.16
   2,3-Cyclic GMP + H2O → 3-GMP + H+  (cytoplasm)
   Genes: g.207225.CDS.1677

5. deoxycytidine kinase, EC 2.7.1.74
   ATP + Deoxycytidine ⇌ ADP + dCMP + H+  (cytoplasm)

6. Cytidylate Kinase (dCMP), EC 2.7.4.13, 2.7.4.14, 2.7.4.25
   ATP + dCMP ⇌ ADP + dCDP  (cytoplasm)
   Genes: g.207225.CDS.270 or g.207225.CDS.2457

7. Nucleoside-Diphosphate Kinase (ATP:dCDP), EC 2.7.4.6
   ATP + dCDP ⇌ ADP + dCTP  (cytoplasm)
   Genes: g.207225.CDS.3063

8. Adenylate Kinase, EC 2.7.4.3
   AMP + ATP ⇌ 2 ADP  (cytoplasm)
   Genes: g.207225.CDS.1226

9. Adenylate Cyclase, EC 4.6.1.1
   ATP → 3,5-cyclic AMP(1-) + Diphosphate  (cytoplasm)
   Genes: g.207225.CDS.4658 or g.207225.CDS.3472 or g.207225.CDS.3472 or g.207225.CDS.4658

10. Adenosine Kinase, EC 2.7.1.20, 2.7.1.74
   Adenosine + ATP → ADP + AMP + H+  (cytoplasm)
   Genes: g.207225.CDS.1428

11. ADPribose Diphosphatase, EC 3.6.1.13
   ADPribose + H2O → AMP + 2 H+ + alpha-D-Ribose 5-phosphate  (cytoplasm)
   Genes: g.207225.CDS.395

12. Adenylosuccinate Synthase, EC 6.3.4.4
   L-aspartate + GTP + IMP → N6-(1,2-Dicarboxyethyl)-AMP + GDP + 2 H+ + phosphate  (cytoplasm)
   Genes: g.207225.CDS.4504

13. AMP nucleosidase, EC 3.2.2.4
   AMP + H2O → Adenine + alpha-D-Ribose 5-phosphate  (cytoplasm)
   Genes: g.207225.CDS.294

14. Purine-Nucleoside Phosphorylase (Adenosine), EC 2.4.2.1
   Adenosine + phosphate ⇌ Adenine + alpha-D-Ribose 1-phosphate  (cytoplasm)
   Genes: g.207225.CDS.2717 or g.207225.CDS.4138

15. Purine-Nucleoside Phosphorylase (Xanthosine), EC 2.4.2.-, 2.4.2.1
   phosphate + xanthosine ⇌ alpha-D-Ribose 1-phosphate + Xanthine  (cytoplasm)
   Genes: g.207225.CDS.4138 or g.207225.CDS.2717

16. 3, 5-Bisphosphate Nucleotidase, EC 3.1.3.7, 3.1.3.97
   H2O + adenosine 3,5-bismonophosphate(4-) → AMP + phosphate  (cytoplasm)
   Genes: g.207225.CDS.271

17. ATPcytidine 5-Phosphotransferase, EC 2.7.1.213, 2.7.1.48
   ATP + Cytidine → ADP + CMP + H+  (cytoplasm)
   Genes: g.207225.CDS.1893

18. cytidine kinase (GTP), EC 2.7.1.213, 2.7.1.48
   Cytidine + GTP → CMP + GDP + H+  (cytoplasm)
   Genes: g.207225.CDS.1893

19. Cytidylate Kinase (CMP), EC 2.7.4.14, 2.7.4.25
   ATP + CMP ⇌ ADP + CDP  (cytoplasm)
   Genes: g.207225.CDS.270 or g.207225.CDS.2457

20. Nucleoside-Diphosphate Kinase (ATP:CDP), EC 2.7.4.6
   ATP + CDP ⇌ ADP + CTP  (cytoplasm)
   Genes: g.207225.CDS.3063

21. ribonucleoside-triphosphate reductase (CTP), EC 1.17.4.2
   CTP + Reduced thioredoxin → dCTP + H2O + Oxidized thioredoxin  (cytoplasm)
   Genes: g.207225.CDS.4674

22. Deoxyguanylate Kinase (dGMP:ATP), EC 2.7.4.12, 2.7.4.13, 2.7.4.8
   ATP + dGMP ⇌ ADP + dGDP  (cytoplasm)
   Genes: g.207225.CDS.3597 or g.207225.CDS.3597

23. Nucleoside-Diphosphate Kinase (ATP:dGDP), EC 2.7.4.6
   ATP + dGDP ⇌ ADP + dGTP  (cytoplasm)
   Genes: g.207225.CDS.3063

24. Nucleoside triphosphate tripolyhydrolase, EC 3.1.5.1
   dGTP + H2O → Deoxyguanosine + triphosphate(5-)  (cytoplasm)
   Genes: g.207225.CDS.2133

25. adenylate kinase (Inorganic triphosphate), EC 2.7.4.3
   AMP + triphosphate(5-) ⇌ ADP + Diphosphate  (cytoplasm)
   Genes: g.207225.CDS.1226

26. Deoxyuridine Phosphorylase, EC 2.4.2.1, 2.4.2.2, 2.4.2.3, 2.4.2.4
   Deoxyuridine + phosphate ⇌ 2-Deoxy-D-ribose 1-phosphate + uracil  (cytoplasm)
   Genes: g.207225.CDS.4138 or g.207225.CDS.2717

27. IMP Dehydrogenase, EC 1.1.1.205
   H2O + IMP + NAD+ → H+ + NADH + Xanthosine 5-phosphate  (cytoplasm)
   Genes: g.207225.CDS.3942 or g.207225.CDS.1197

28. GMP Synthase, EC 6.3.5.2
   ATP + L-glutamine + H2O + Xanthosine 5-phosphate → AMP + L-glutamate + GMP + 2 H+ + Diphosphate  (cytoplasm)
   Genes: g.207225.CDS.1657 or g.207225.CDS.1519 or g.207225.CDS.1265

29. Guanylate Kinase (GMP:ATP), EC 2.7.4.8
   ATP + GMP ⇌ ADP + GDP  (cytoplasm)
   Genes: g.207225.CDS.3597 or g.207225.CDS.3597

30. guanylate kinase (GMPdATP), EC 2.7.4.8
   dATP + GMP ⇌ dADP + GDP  (cytoplasm)
   Genes: g.207225.CDS.3597

31. Nucleoside-Diphosphate Kinase (ATP:dADP), EC 2.7.4.6
   ATP + dADP ⇌ ADP + dATP  (cytoplasm)
   Genes: g.207225.CDS.3063

32. ATP:AMP Phosphotransferase Ec:2.7.4.11
   ATP + dAMP(2-) ⇌ ADP + dADP  (cytoplasm)
   Genes: g.207225.CDS.1226

33. Nucleoside-Diphosphate Kinase (ATP:GDP), EC 2.7.4.6
   ATP + GDP ⇌ ADP + GTP  (cytoplasm)
   Genes: g.207225.CDS.3063

34. Nucleoside-Diphosphate Kinase (ATP:UDP), EC 2.7.4.6
   ATP + UDP ⇌ ADP + UTP  (cytoplasm)
   Genes: g.207225.CDS.3063

35. CTP Synthase (NH3), EC 6.3.4.2
   ATP + Ammonium + UTP → ADP + CTP + 2 H+ + phosphate  (cytoplasm)
   Genes: g.207225.CDS.5336 or g.207225.CDS.3368

36. UTPcytidine 5-phosphotransferase, EC 2.7.1.48
   Cytidine + UTP → CMP + H+ + UDP  (cytoplasm)
   Genes: g.207225.CDS.1893

37. ribonucleoside-triphosphate reductase (UTP), EC 1.17.4.2
   Reduced thioredoxin + UTP → dUTP + H2O + Oxidized thioredoxin  (cytoplasm)
   Genes: g.207225.CDS.4674

38. Nucleoside-Diphosphate Kinase (ATP:dUDP), EC 2.7.4.6
   ATP + dUDP ⇌ ADP + dUTP  (cytoplasm)
   Genes: g.207225.CDS.3063

39. guanosine-3,5-bis(diphosphate) 3-diphosphatase, EC 3.1.7.2
   H2O + Guanosine 3,5-bis(diphosphate) → GDP + Diphosphate  (cytoplasm)
   Genes: g.207225.CDS.2165

40. ribonucleoside-triphosphate reductase (ATP), EC 1.17.4.2
   ATP + Reduced thioredoxin → dATP + H2O + Oxidized thioredoxin  (cytoplasm)
   Genes: g.207225.CDS.4674

41. ribonucleoside-triphosphate reductase (GTP), EC 1.17.4.2
   GTP + Reduced thioredoxin → dGTP + H2O + Oxidized thioredoxin  (cytoplasm)
   Genes: g.207225.CDS.4674

42. Sulfate Adenylyltransferase, EC 2.7.7.4
   ATP + H+ + sulfate → 5-adenylyl sulfate(2-) + Diphosphate  (cytoplasm)
   Genes: g.207225.CDS.209 or g.207225.CDS.895

43. Adenylyl-Sulfate Kinase, EC 2.7.1.25
   5-adenylyl sulfate(2-) + ATP → ADP + H+ + Phosphoadenosine phosphosulfate  (cytoplasm)
   Genes: g.207225.CDS.668

44. Thymidylate Synthase, EC 2.1.1.45
   dUMP + 5,10-Methylenetetrahydrofolate → 7,8-Dihydrofolate + dTMP  (cytoplasm)
   Genes: g.207225.CDS.557

45. DTMP Kinase, EC 2.7.4.12, 2.7.4.13, 2.7.4.9
   ATP + dTMP → ADP + dTDP  (cytoplasm)

46. Nucleoside-Diphosphate Kinase (ATP:dTDP), EC 2.7.4.6
   ATP + dTDP ⇌ ADP + dTTP  (cytoplasm)
   Genes: g.207225.CDS.3063

47. UMP Kinase, EC 2.7.4.14, 2.7.4.22, 2.7.4.4
   ATP + UMP ⇌ ADP + UDP  (cytoplasm)
   Genes: g.207225.CDS.2804 or g.207225.CDS.1226 or g.207225.CDS.3597

48. ATP:dUMP Phosphotransferase, EC 3.2.1.18
   ATP + dUMP ⇌ ADP + dUDP  (cytoplasm)
   Genes: g.207225.CDS.2804 or g.207225.CDS.3597

49. Guanosine Aminohydrolase, EC 3.5.4.15
   Guanosine + H2O + H+ ⇌ Ammonium + xanthosine  (cytoplasm)
   Genes: g.207225.CDS.1014

50. ITPcytidine 5-phosphotransferase, EC 2.7.4.14
   Cytidine + ITP(3-) → CMP + H+ + IDP(3-)  (cytoplasm)
   Genes: g.207225.CDS.2457 or g.207225.CDS.270

51. Nucleoside-Diphosphate Kinase (ATP:IDP), EC 2.7.4.6
   ATP + IDP(3-) ⇌ ADP + ITP(3-)  (cytoplasm)
   Genes: g.207225.CDS.3063

Genes: g.207225.CDS.1677, g.207225.CDS.1226, g.207225.CDS.4658, g.207225.CDS.3472, g.207225.CDS.1428, g.207225.CDS.395, g.207225.CDS.668, g.207225.CDS.4504, g.207225.CDS.294, g.207225.CDS.271, g.207225.CDS.5336, g.207225.CDS.3368, g.207225.CDS.1893, g.207225.CDS.2457, g.207225.CDS.270, g.207225.CDS.3597, g.207225.CDS.4138, g.207225.CDS.2717, g.207225.CDS.1657, g.207225.CDS.1519, g.207225.CDS.1265, g.207225.CDS.3942, g.207225.CDS.1197, g.207225.CDS.3063, g.207225.CDS.2133, g.207225.CDS.2165, g.207225.CDS.4674, g.207225.CDS.209, g.207225.CDS.895, g.207225.CDS.557, g.207225.CDS.2804, g.207225.CDS.1014